# Cell cycle organisation > mitosis and meiosis > chromatin condensation > condensin I complex > component CAP-D2A

Organism: Arabidopsis thaliana
Source: MapMan bin assignment (PLAZA 5.0)

Genes assigned to this bin (1):
- AT3G57060 (binding protein)

Identifier: 13.3.1.2.1
Parent bin: Cell cycle organisation > mitosis and meiosis > chromatin condensation > condensin I complex
